Galactosylcyclitol biosynthesis

Organism: Marchantia polymorpha
Source: Plant Reactome R-MPO-1119341; GO: carbohydrate derivative biosynthetic process (GO:1901137)

Inferred computationally, by protein orthology, from the curated rice pathway; names of forms and residue numbers follow that pathway's proteins.

Part of: Secondary metabolism

Steps (the source gives no order):

(1) D-ononitol+galactinol->D-galactosylononitol+myo-inositol
Inputs: D-ononitol + galactinol
Outputs: D-galactosylononitol + myo-inositol
Takes place in: cytosol
Where:
  galactinol = alpha-D-galactosyl-(1->3)-1D-myo-inositol

(2) D-pinitol+galactinol->galactopinitol A+myo-inositol
Inputs: D-pinitol + galactinol
Outputs: galactopinitol A + myo-inositol
Takes place in: cytosol
Catalysed by: galactosyltransferase family, hexosyltransferase activity (EC 2.4.1)
Where:
  galactosyltransferase family = any of Mp3g01500, Mp3g19230

Genes (2): Mp3g01500, Mp3g19230